Pathway: Inflammatory mediator regulation of TRP channels - Neophocaena asiaeorientalis asiaeorientalis (Yangtze finless porpoise)
KEGG pathway nasi04750
Organism: Neophocaena asiaeorientalis asiaeorientalis (Yangtze finless porpoise) (Eukaryotes > Animals > Mammals > Artiodactyla)
Derived from the reference map by orthology, which does not show that the pathway is active here.
Class: Organismal Systems > Sensory system

The TRP channels that exhibit a unique response to temperature have been given the name thermo-TRPs. Among all thermo- TRP channels, TRPV1-4, TRPM8, and TRPA1 are expressed in subsets of nociceptive dorsal root ganglion (DRG) neuron cell bodies including their peripheral and central projections. These channels can be modulated indirectly by inflammatory mediators such as PGE2, bradykinin, ATP, NGF, and proinflammatory cytokines that are generated during tissue injury. While the noxious heat receptor TRPV1 is sensitized (that is, their excitability can be increased) by post-translational modifications upon activation of G-protein coupled receptors (GPCRs) or tyrosine kinase receptors, the receptors for inflammatory mediators, the same action appears to mainly desensitize TRPM8, the main somatic innocuous cold sensor. This aforementioned sensitization could allow the receptor to become active at body temperature, so it not only contributes toward thermal hypersensitivity but also is possibly a substrate for ongoing persistent pain.

Interactions and regulation (reference wiring, genes placed by orthology)
Prostaglandin E2 activates PTGER2/PTGER4.
PTGER2/PTGER4 activates 112402955 [GNAS]/112402987 [GNAS].
112402955 [GNAS]/112402987 [GNAS] activates ADCY1 group (ADCY1, ADCY2, ADCY3, ADCY4, ADCY5, ADCY6, ADCY7, ADCY8, ADCY9).
ADCY1 group activates 3',5'-Cyclic AMP.
3',5'-Cyclic AMP activates PRKACA/PRKACB.
PRKACA/PRKACB activates TRPV1 by phosphorylation.
PRKACA/PRKACB indirectly activates TRPV4.
PRKACA/PRKACB indirectly inhibits TRPM8.
Serotonin activates HTR2C/HTR2B/HTR2A.
HTR2C/HTR2B/HTR2A activates 112395611 [GNAQ].
112395611 [GNAQ] activates PLA2G4E group (PLA2G4E, PLA2G4F, PLA2G4D, PLA2G4A, PLA2G6, 112391147 [PLA2G4]) and PLCB2 group (PLCB2, PLCB3, PLCB1, PLCB4).
PLA2G4E group activates Arachidonate.
PLCB2 group activates D-myo-Inositol 1,4,5-trisphosphate and Diacylglycerol.
D-myo-Inositol 1,4,5-trisphosphate activates ITPR1/ITPR2/ITPR3.
Diacylglycerol activates PRKCE.
PRKCE activates PPP1CB/PPP1CA/PPP1CC and TRPV1.
PPP1CB/PPP1CA/PPP1CC inhibits TRPM8 by dephosphorylation.
KNG1 activates BDKRB1/BDKRB2.
BDKRB1/BDKRB2 activates 112395611 [GNAQ].
PLA2G4E group activates Arachidonate/(5Z,7E,9E,14Z,17Z)-Icosapentaenoate and Lysophospholipid.
Arachidonate/(5Z,7E,9E,14Z,17Z)-Icosapentaenoate inhibits TRPM8.
Lysophospholipid activates TRPM8.
5,6-EET/8,9-EET activates TRPV4.
F2RL1 activates 112395611 [GNAQ].
Diacylglycerol activates PRKCA group (PRKCA, PRKCB, PRKCG, PRKCD, PRKCE, PRKCH, PRKCQ).
PRKCA group activates TRPV4 by phosphorylation.
Histamine activates HRH1.
HRH1 activates 112395611 [GNAQ].
ATP activates P2RY2.
P2RY2 activates 112395611 [GNAQ].
Calcium cation activates PRKCE.
12(S)-HPETE activates TRPV1.
H+ activates TRPV1 and ASIC1 group (ASIC1, ASIC2, ASIC3, ASIC4).
Calcium cation activates TRPV1 and CALM1 group (CALM1, CALM2, CALML6, CALML4, CALM3, 112400993 [CALM], 112407558 [CALM], 112407559 [CALM]).
CALM1 group activates CAMK2A group (CAMK2A, CAMK2G, CAMK2D, CAMK2B).
CAMK2A group activates TRPV1 by phosphorylation.
Capsaicin activates TRPV1.
12(S)-HPETE/15(S)-HPETE/5(S)-HETE activates TRPV1.
Phorbol activates TRPV4.
IL1B activates IL1R1/IL1RAP.
IL1R1/IL1RAP indirectly activates MAP2K3/MAP2K6.
MAP2K3/MAP2K6 activates MAPK12 group (MAPK12, MAPK11, MAPK14, MAPK13, MAPK8, MAPK10, MAPK9).
MAPK12 group indirectly activates TRPV1.
Resiniferatoxin activates TRPV1.
N-Arachidonyldopamine activates TRPV1.
Anandamide activates TRPV1.
Ethanol activates TRPV1.
IGF1 activates TRPV2.
(-)-Menthol activates TRPM8.
Icilin activates TRPM8.
1,8-Cineole activates TRPM8.
NGF activates NTRK1.
NTRK1 activates PLCG1/PLCG2 and PIK3CD group (PIK3CD, PIK3CB, PIK3CA, PIK3R3, PIK3R1, PIK3R2).
PIK3CD group activates PRKCD.
PRKCD activates SRC.
SRC activates TRPV1 by phosphorylation.
TRPV1 indirectly activates TRPV1.
PLCG1/PLCG2 activates Diacylglycerol and D-myo-Inositol 1,4,5-trisphosphate.
PRKCE activates TRPV1 by phosphorylation.
(+)-Camphor/(-)-Camphor activates TRPV3.
2-Aminoethyl diphenylborinate activates TRPV3.

Genes
ALOX12 (112390424): arachidonate 12-lipoxygenase [K00458; EC 1.13.11.31]
PIK3CD (112402798): phosphatidylinositol 4,5-bisphosphate 3-kinase catalytic subunit delta isoform isoform X1 [K00922; EC 2.7.1.153]
PIK3CB (112403325): phosphatidylinositol 4,5-bisphosphate 3-kinase catalytic subunit beta isoform [K00922; EC 2.7.1.153]
PIK3CA (112406349): LOW QUALITY PROTEIN: phosphatidylinositol 4,5-bisphosphate 3-kinase catalytic subunit alpha isoform [K00922; EC 2.7.1.153]
PLCG1 (112398380): 1-phosphatidylinositol 4,5-bisphosphate phosphodiesterase gamma-1 isoform X1 [K01116; EC 3.1.4.11]
CALM1 (112393864): calmodulin-1 [K02183]
112400993: calmodulin-like [K02183]
CALM2 (112405194): calmodulin-2 [K02183]
112407558: calmodulin-like [K02183]
112407559: calmodulin-like protein 3 [K02183]
CALML6 (112409928): calmodulin-like protein 6 isoform X1 [K02183]
CALML4 (112410874): calmodulin-like protein 4 isoform X1 [K02183]
CALM3 (112415452): calmodulin-3 [K02183]
NGF (112413081): beta-nerve growth factor [K02582]
PIK3R3 (112400438): phosphatidylinositol 3-kinase regulatory subunit gamma [K02649]
PIK3R1 (112404930): phosphatidylinositol 3-kinase regulatory subunit alpha isoform X1 [K02649]
PIK3R2 (112414874): phosphatidylinositol 3-kinase regulatory subunit beta [K02649]
PRKCA (112410312): protein kinase C alpha type [K02677; EC 2.7.11.13]
NTRK1 (112401754): high affinity nerve growth factor receptor isoform X1 [K03176; EC 2.7.10.1]
KNG1 (112415692): kininogen-1 isoform X1 [K03898]
BDKRB1 (112409628): LOW QUALITY PROTEIN: B1 bradykinin receptor [K03915]
BDKRB2 (112409377): B2 bradykinin receptor [K03916]
HRH1 (112396452): histamine H1 receptor [K04149]
HTR2C (112390828): 5-hydroxytryptamine receptor 2C [K04157]
HTR2B (112396718): 5-hydroxytryptamine receptor 2B [K04157]
HTR2A (112406503): 5-hydroxytryptamine receptor 2A [K04157]
F2RL1 (112391430): proteinase-activated receptor 2 [K04234]
PTGER2 (112392874): prostaglandin E2 receptor EP2 subtype [K04259]
PTGER4 (112405977): prostaglandin E2 receptor EP4 subtype [K04261]
P2RY2 (112405055): P2Y purinoceptor 2 [K04269]
PRKACA (112414741): cAMP-dependent protein kinase catalytic subunit alpha [K04345; EC 2.7.11.11]
PRKACB (112415075): cAMP-dependent protein kinase catalytic subunit beta isoform X1 [K04345; EC 2.7.11.11]
IL1R1 (112399067): interleukin-1 receptor type 1 isoform X1 [K04386]
MAP2K3 (112404892): dual specificity mitogen-activated protein kinase kinase 3 [K04432; EC 2.7.12.2]
MAP2K6 (112410464): dual specificity mitogen-activated protein kinase kinase 6 [K04433; EC 2.7.12.2]
MAPK8 (112395723): mitogen-activated protein kinase 8 isoform X1 [K04440; EC 2.7.11.24]
MAPK10 (112412478): mitogen-activated protein kinase 10 isoform X1 [K04440; EC 2.7.11.24]
MAPK9 (112413113): mitogen-activated protein kinase 9 isoform X1 [K04440; EC 2.7.11.24]
MAPK12 (112394646): mitogen-activated protein kinase 12 isoform X1 [K04441; EC 2.7.11.24]
MAPK11 (112394700): mitogen-activated protein kinase 11 [K04441; EC 2.7.11.24]
MAPK14 (112413792): mitogen-activated protein kinase 14 isoform X1 [K04441; EC 2.7.11.24]
MAPK13 (112413934): mitogen-activated protein kinase 13 isoform X1 [K04441; EC 2.7.11.24]
CAMK2A (112391103): calcium/calmodulin-dependent protein kinase type II subunit alpha [K04515; EC 2.7.11.17]
CAMK2G (112396793): calcium/calmodulin-dependent protein kinase type II subunit gamma isoform X1 [K04515; EC 2.7.11.17]
CAMK2D (112400110): calcium/calmodulin-dependent protein kinase type II subunit delta [K04515; EC 2.7.11.17]
CAMK2B (112401050): calcium/calmodulin-dependent protein kinase type II subunit beta [K04515; EC 2.7.11.17]
IL1B (112398981): interleukin-1 beta [K04519]
112402955: guanine nucleotide-binding protein G(s) subunit alpha isoforms XLas-like [K04632]
112402987: neuroendocrine secretory protein 55-like [K04632]
112395611: guanine nucleotide-binding protein G(q) subunit alpha [K04634]
IL1RAP (112396524): interleukin 1 receptor accessory protein [K04723]
ASIC2 (112394406): acid-sensing ion channel 2 [K04828]
ASIC1 (112394218): acid-sensing ion channel 1 [K04829]
ASIC3 (112405889): acid-sensing ion channel 3 [K04830]
ASIC4 (112411892): acid-sensing ion channel 4 [K04831]
ITPR1 (112400978): inositol 1,4,5-trisphosphate receptor type 1 isoform X1 [K04958]
ITPR2 (112391770): inositol 1,4,5-trisphosphate receptor type 2 isoform X1 [K04959]
ITPR3 (112414026): inositol 1,4,5-trisphosphate receptor type 3 [K04960]
TRPV2 (112404960): transient receptor potential cation channel subfamily V member 2 [K04971]
TRPV3 (112394483): transient receptor potential cation channel subfamily V member 3 [K04972]
TRPV4 (112397312): transient receptor potential cation channel subfamily V member 4 [K04973]
TRPM8 (112404686): transient receptor potential cation channel subfamily M member 8 [K04983]
TRPV1 (112394043): transient receptor potential cation channel subfamily V member 1 [K05222]
IGF1 (112391070): insulin-like growth factor I isoform X1 [K05459]
SRC (112398489): proto-oncogene tyrosine-protein kinase Src [K05704; EC 2.7.10.2]
PLCB2 (112391181): 1-phosphatidylinositol 4,5-bisphosphate phosphodiesterase beta-2 isoform X1 [K05858; EC 3.1.4.11]
PLCB3 (112402291): 1-phosphatidylinositol 4,5-bisphosphate phosphodiesterase beta-3 [K05858; EC 3.1.4.11]
PLCB1 (112412530): 1-phosphatidylinositol 4,5-bisphosphate phosphodiesterase beta-1 [K05858; EC 3.1.4.11]
PLCB4 (112412538): 1-phosphatidylinositol 4,5-bisphosphate phosphodiesterase beta-4 [K05858; EC 3.1.4.11]
PLCG2 (112393390): 1-phosphatidylinositol 4,5-bisphosphate phosphodiesterase gamma-2 isoform X1 [K05859; EC 3.1.4.11]
PRKCD (112400532): protein kinase C delta type isoform X1 [K06068; EC 2.7.11.13]
PPP1CB (112390556): serine/threonine-protein phosphatase PP1-beta catalytic subunit [K06269; EC 3.1.3.16]
PPP1CA (112402102): serine/threonine-protein phosphatase PP1-alpha catalytic subunit [K06269; EC 3.1.3.16]
PPP1CC (112408799): serine/threonine-protein phosphatase PP1-gamma catalytic subunit isoform X1 [K06269; EC 3.1.3.16]
112392977: cytochrome P450 family 2 subfamily C [K07413; EC 1.14.14.1]
CYP2J2 (112407074): cytochrome P450 family 2 subfamily J [K07418; EC 1.14.14.1, 1.14.14.73, 1.14.14.74, 1.14.14.75]
ADCY1 (112400149): adenylate cyclase type 1 [K08041; EC 4.6.1.1]
ADCY2 (112404518): adenylate cyclase type 2 [K08042; EC 4.6.1.1]
ADCY3 (112412774): adenylate cyclase type 3 isoform X1 [K08043; EC 4.6.1.1]
ADCY4 (112405010): adenylate cyclase type 4 isoform X1 [K08044; EC 4.6.1.1]
ADCY5 (112407274): LOW QUALITY PROTEIN: adenylate cyclase type 5 [K08045; EC 4.6.1.1]
ADCY6 (112394265): adenylate cyclase type 6 [K08046; EC 4.6.1.1]
ADCY7 (112401228): adenylate cyclase type 7 isoform X1 [K08047; EC 4.6.1.1]
ADCY8 (112397114): adenylate cyclase type 8 [K08048; EC 4.6.1.1]
ADCY9 (112409457): adenylate cyclase type 9 [K08049; EC 4.6.1.1]
112391147: cytosolic phospholipase A2 beta-like isoform X1 [K16342; EC 3.1.1.4]
PLA2G4E (112391280): cytosolic phospholipase A2 epsilon [K16342; EC 3.1.1.4]
PLA2G4F (112391289): cytosolic phospholipase A2 zeta isoform X1 [K16342; EC 3.1.1.4]
PLA2G4D (112391290): cytosolic phospholipase A2 delta [K16342; EC 3.1.1.4]
PLA2G4A (112403548): cytosolic phospholipase A2 [K16342; EC 3.1.1.4]
PLA2G6 (112410784): calcium-independent phospholipase A2 [K16343; EC 3.1.1.4]
PRKCE (112405267): protein kinase C epsilon type isoform X1 [K18050; EC 2.7.11.13]
PRKCH (112401773): protein kinase C eta type isoform X1 [K18051; EC 2.7.11.13]
PRKCQ (112391120): protein kinase C theta type isoform X1 [K18052; EC 2.7.11.13]
PRKCB (112399411): protein kinase C beta type isoform X1 [K19662; EC 2.7.11.13]
PRKCG (112397907): protein kinase C gamma type [K19663; EC 2.7.11.13]
